Organism: Phyllostachys edulis
Source: MapMan bin assignment (PLAZA 5.0)

SNAP25-group component (5):
PH02Gene05715, PH02Gene19807, PH02Gene29089, PH02Gene29657, PH02Gene47726

MapMan bin: Vesicle trafficking > post-Golgi trafficking > target membrane fusion > membrane fusion complexes > Qbc-type SNARE components
Identifier: 22.3.5.1.3
Parent bin: Vesicle trafficking > post-Golgi trafficking > target membrane fusion > membrane fusion complexes
Child terms with annotated genes: Vesicle trafficking > post-Golgi trafficking > target membrane fusion > membrane fusion complexes > Qbc-type SNARE components > SNAP25-group component (5)
